Organism: Cystobacter fuscus DSM 2262. Proteins placed by automatic annotation (unreviewed entries).

Other members. Genes: D187_002082 (S9PA42), D187_010020 (S9PGF5)

Pathway: trehalose biosynthesis (glycan biosynthesis) in Cystobacter fuscus DSM 2262.
